Chromatin organisation > post-translational histone modification > histone deacetylation > HD1 histone deacetylase family
Ceratophyllum demersum, MapMan bin assignment (PLAZA 5.0)

Identifier: 12.3.2.1
Parent bin: Chromatin organisation > post-translational histone modification > histone deacetylation
Child terms with annotated genes: Chromatin organisation > post-translational histone modification > histone deacetylation > HD1 histone deacetylase family > class-I histone deacetylase activities (20); Chromatin organisation > post-translational histone modification > histone deacetylation > HD1 histone deacetylase family > class-II histone deacetylase (3); Chromatin organisation > post-translational histone modification > histone deacetylation > HD1 histone deacetylase family > class-III histone deacetylase (1)

Chromatin organisation > post-translational histone modification > histone deacetylation > HD1 histone deacetylase family > class-I histone deacetylase activities (20):
CDE06G2826 CDE06G1863 CDE07G1823 CDE01G0660 CDE09G0617 CDE02G1419 CDE04G1221 CDE04G1724 CDE02G3206 CDE02G3840 CDE02G1002 CDE04G2196 CDE06G0497 CDE02G0536 CDE04G2772 CDE08G1660 CDE08G0027 CDE02G0258 CDE02G1262 CDE06G1214

Chromatin organisation > post-translational histone modification > histone deacetylation > HD1 histone deacetylase family > class-II histone deacetylase (3):
- CDE02G1247
- CDE02G4064
- CDE08G1660

Chromatin organisation > post-translational histone modification > histone deacetylation > HD1 histone deacetylase family > class-III histone deacetylase (1):
CDE05G0889
